EMBL GEMs Bacillus dakarensis Marseille P3515: Anaplerotic Reactions
Organism: Bacillus dakarensis Marseille P3515
7 reactions and 9 genes.
The model file names no subsystems; reactions are grouped by the subsystem or pathway that their identifiers have in BiGG, VMH, KEGG or MetaCyc, so a group may be only a fragment of its pathway.

reaction | equation | compartment | EC | gene rule | PMID
ICL: Isocitrate lyase | Isocitrate → Glyoxylate + Succinate | cytosol | 4.1.3.1 | WP_077210715.1 | -
MALS: Malate synthase | Acetyl-CoA + Glyoxylate + H2O → CoA + H+ + L-Malate | cytosol | 2.3.3.9 | WP_077214371.1 | -
ME1: Malic enzyme (NAD) | L-Malate + NAD+ → CO2 + NADH + Pyruvate | cytosol | 1.1.1.39 | WP_077211692.1 | -
ME2: Malic enzyme (NADP) | L-Malate + NADP+ → CO2 + NADPH + Pyruvate | cytosol | 1.1.1.40 | WP_077211786.1 or WP_077214226.1 | -
PPA: Inorganic diphosphatase | H2O + Diphosphate → H+ + 2 Phosphate | cytosol | 3.6.1.1 | WP_077211349.1 or WP_077213840.1 or WP_077214232.1 | -
PPA2: Inorganic triphosphatase | H2O + Inorganic triphosphate → H+ + Phosphate + Diphosphate | cytosol | 3.6.1.25 | WP_077211349.1 | -
PPCK: Phosphoenolpyruvate carboxykinase | ATP + Oxaloacetate → ADP + CO2 + Phosphoenolpyruvate | cytosol | 4.1.1.49 | WP_077214312.1 | -

Genes: WP_077210715.1, WP_077214371.1, WP_077211692.1, WP_077211786.1, WP_077214226.1, WP_077211349.1, WP_077213840.1, WP_077214232.1, WP_077214312.1